Pathway: Steroid biosynthesis - Sphingobium yanoikuyae
KEGG pathway sya00100
Organism: Sphingobium yanoikuyae (Prokaryotes > Bacteria > Alphaproteobacteria > Sphingobium)
Genes are placed on KEGG's reference pathway by orthology. The organism may not use every step.
Class: Metabolism > Lipid metabolism

[Reactions]
  Delta7-Avenasterol => 5-Dehydroavenasterol. Delta7-Avenasterol + 2 Ferrocytochrome b5 + Oxygen + 2 H+ <=> 5-Dehydroavenasterol + 2 Ferricytochrome b5 + 2 H2O (R07486, EC 1.14.19.20). Catalysed by Delta7-sterol 5-desaturase: A6768_02315.
  Episterol => 5-Dehydroepisterol. Episterol + 2 Ferrocytochrome b5 + Oxygen + 2 H+ <=> 5-Dehydroepisterol + 2 Ferricytochrome b5 + 2 H2O (R07491, EC 1.14.19.20). Catalysed by Delta7-sterol 5-desaturase: A6768_02315.
  Lathosterol => 7-Dehydrocholesterol. Lathosterol + 2 Ferrocytochrome b5 + Oxygen + 2 H+ <=> 7-Dehydrocholesterol + 2 Ferricytochrome b5 + 2 H2O (R07215, EC 1.14.19.20). Catalysed by Delta7-sterol 5-desaturase: A6768_02315.
  Episterol => 5,7,24(28)-Ergostatrienol. Episterol + 2 Ferrocytochrome b5 + Oxygen + 2 H+ <=> 5,7,24(28)-Ergostatrienol + 2 Ferricytochrome b5 + 2 H2O (R07505). Catalysed by Delta7-sterol 5-desaturase: A6768_02315.
